A KEGG organism pathway
Organism: Mesoterricola silvestris (Prokaryotes > Bacteria > Acidobacteriota > Mesoterricola)
Genes are placed on KEGG's reference pathway by orthology. The organism may not use every step.
Only part of this genome's gene assignments is listed here.

Reaction sequence 1
Step 1: Carbamoyl phosphate + L-Ornithine => L-Citrulline. Carbamoyl phosphate + L-Ornithine <=> Orthophosphate + L-Citrulline (R01398, EC 2.1.3.3). Catalysed by ornithine carbamoyltransferase: argF (METEAL_10860).
Step 2: L-Citrulline + L-Aspartate => N-(L-Arginino)succinate. ATP + L-Citrulline + L-Aspartate <=> AMP + Diphosphate + N-(L-Arginino)succinate (R01954, EC 6.3.4.5). Catalysed by argininosuccinate synthase: argG (METEAL_32730).
Step 3: N-(L-Arginino)succinate => L-Arginine + Fumarate. N-(L-Arginino)succinate <=> Fumarate + L-Arginine (R01086, EC 4.3.2.1). Catalysed by argininosuccinate lyase: argH (METEAL_32740).

Reaction sequence 2 (genes listed for only part of it)
Step 1: L-Glutamate => N-Acetyl-L-glutamate. Reaction R00259.
Step 2: N-Acetyl-L-glutamate => N-Acetyl-L-glutamate 5-phosphate. ATP + N-Acetyl-L-glutamate <=> ADP + N-Acetyl-L-glutamate 5-phosphate (R02649, EC 2.7.2.8). Catalysed by acetylglutamate kinase: argB (METEAL_32760).
Step 3: N-Acetyl-L-glutamate 5-phosphate => N-Acetyl-L-glutamate 5-semialdehyde. Reaction R03443.
Step 4: N-Acetyl-L-glutamate 5-semialdehyde => N-Acetylornithine. N-Acetylornithine + 2-Oxoglutarate <=> N-Acetyl-L-glutamate 5-semialdehyde + L-Glutamate (R02283, EC 2.6.1.11). Catalysed by acetylornithine/N-succinyldiaminopimelate aminotransferase: argD (METEAL_32780).
Step 5: N-Acetylornithine + Carbamoyl phosphate => N-Acetyl-L-citrulline. Carbamoyl phosphate + N-Acetylornithine <=> Orthophosphate + N-Acetyl-L-citrulline (R07245, EC 2.1.3.9). Catalysed by N-acetylornithine carbamoyltransferase: METEAL_32770.
Step 6: N-Acetyl-L-citrulline => L-Citrulline. N-Acetyl-L-citrulline + H2O <=> Acetate + L-Citrulline (R09107, EC 3.5.1.16). Catalysed by acetylornithine deacetylase: METEAL_32750.
Step 7: L-Citrulline + L-Aspartate => N-(L-Arginino)succinate. Reaction R01954 (argG), as in step 2 of reaction sequence 1.
Step 8: N-(L-Arginino)succinate => L-Arginine + Fumarate. Reaction R01086 (argH), as in step 3 of reaction sequence 1.

Reaction sequence 3 (genes listed for only part of it)
Step 1: Ammonia => L-Glutamine. ATP + L-Glutamate + Ammonia <=> ADP + Orthophosphate + L-Glutamine (R00253, EC 6.3.1.2). Catalysed by glutamine synthetase: METEAL_19650, METEAL_38130, glnA (METEAL_40280).
Step 2: L-Glutamine => Carbamoyl phosphate. 2 ATP + L-Glutamine + HCO3- + H2O <=> 2 ADP + Orthophosphate + L-Glutamate + Carbamoyl phosphate (R00575, EC 6.3.5.5). Catalysed by carbamoyl-phosphate synthase large subunit: METEAL_03990, METEAL_30300; carbamoyl-phosphate synthase small subunit: carA (METEAL_30290).
Step 3: Carbamoyl phosphate => L-Citrulline. Reaction R01398 (argF), as in step 1 of reaction sequence 1.
Step 4: L-Citrulline => N-(L-Arginino)succinate. Reaction R01954 (argG), as in step 2 of reaction sequence 1.
Step 5: N-(L-Arginino)succinate => L-Arginine. Reaction R01086 (argH), as in step 3 of reaction sequence 1.
Step 6: L-Arginine => CO2 + Ammonia. Reaction R13308.

Further reactions
N-Acetylornithine => L-Ornithine. N-Acetylornithine + H2O <=> Acetate + L-Ornithine (R00669, EC 3.5.1.16). Catalysed by acetylornithine deacetylase: METEAL_32750.
LysW-L-glutamyl 5-phosphate => LysW-L-glutamate 5-semialdehyde. LysW-L-glutamyl 5-phosphate + NADPH + H+ <=> LysW-L-glutamate 5-semialdehyde + NADP+ + Orthophosphate (R10931, EC 1.2.1.106). Catalysed by [amino group carrier protein]-6-phospho-L-2-aminoadipate/5-phospho-L-glutamate reductase: argC1 (METEAL_32710).
L-Glutamate <=> Ammonia. L-Glutamate + NAD+ + H2O <=> 2-Oxoglutarate + Ammonia + NADH + H+ (R00243, EC 1.4.1.3). Catalysed by glutamate dehydrogenase (NAD(P)+): gdhA_1 (METEAL_01670), METEAL_35590.
Ammonia <=> Carbamoyl phosphate. ATP + Ammonia + HCO3- <=> ADP + Carbamoyl phosphate + H2O (R00150, EC 2.7.2.2). Catalysed by carbamate kinase: METEAL_06540, METEAL_25780.
L-Glutamate <=> Ammonia. L-Glutamate + NADP+ + H2O <=> 2-Oxoglutarate + Ammonia + NADPH + H+ (R00248, EC 1.4.1.3, 1.4.1.4). Catalysed by glutamate dehydrogenase (NAD(P)+): gdhA_1, METEAL_35590; glutamate dehydrogenase (NADP+): gdhA_2 (METEAL_29950).
L-Arginine <=> L-Citrulline. L-Arginine + H2O <=> L-Citrulline + Ammonia (R00552, EC 3.5.3.6). Catalysed by arginine deiminase: arcA2 (METEAL_30480).
L-Glutamine => Ammonia. L-Glutamine + H2O <=> L-Glutamate + Ammonia (R00256, EC 6.3.5.5). Catalysed by carbamoyl-phosphate synthase large subunit: METEAL_03990, METEAL_30300; carbamoyl-phosphate synthase small subunit: carA.
2-Oxoglutarate => L-Glutamate. L-Alanine + 2-Oxoglutarate <=> Pyruvate + L-Glutamate (R00258, EC 2.6.1.2). Catalysed by alanine-synthesizing transaminase: METEAL_10770.
2-Oxoglutarate => L-Glutamate. L-Aspartate + 2-Oxoglutarate <=> Oxaloacetate + L-Glutamate (R00355, EC 2.6.1.1). Catalysed by aspartate aminotransferase: METEAL_08210, aspC (METEAL_34520).

The pathway described above: Arginine biosynthesis - Mesoterricola silvestris
KEGG pathway msil00220
Class: Metabolism > Amino acid metabolism

Modules complete in this genome
Arginine biosynthesis, ornithine => arginine (M00844)
